AMP biosynthesis via salvage pathway in Marinomonas communis

Class: Purine metabolism. Proteins placed by automatic annotation (unreviewed entries).

Sub-pathway: AMP from ADP
Step 1 of 1: adenylate kinase (EC 2.7.4.3). Genes: adk (C8D85_2382, A0A4R6X3M0)
  AMP + ATP = 2 ADP [RHEA:12973]

Sub-pathway: AMP from adenine
Step 1 of 1: adenine phosphoribosyltransferase (EC 2.4.2.7). Genes: apt (C8D85_0715, A0A4R6X8C6)
  AMP + diphosphate = 5-phospho-alpha-D-ribose 1-diphosphate + adenine [RHEA:16609]
